Organism: Prochlorococcus marinus str. MIT 9313. Proteins placed by automatic annotation (unreviewed entries).

Sub-pathway: L-serine from 3-phospho-D-glycerate
Step 1 of 3: phosphoglycerate dehydrogenase (EC 1.1.1.95); 2-oxoglutarate reductase (EC 1.1.1.399). Genes: serA (PMT_1431, Q7V5V8)
  (2R)-3-phosphoglycerate + NAD(+) = 3-phosphooxypyruvate + NADH + H(+) [RHEA:12641]
  (R)-2-hydroxyglutarate + NAD(+) = 2-oxoglutarate + NADH + H(+) [RHEA:49612]

Pathway: L-serine biosynthesis (amino-acid biosynthesis) in Prochlorococcus marinus str. MIT 9313.
